Dimethylallyl diphosphate biosynthesis in Leptolyngbya iicbica LK

Class: Isoprenoid biosynthesis. Proteins placed by automatic annotation (unreviewed entries).

Sub-pathway: dimethylallyl diphosphate from (2E)-4-hydroxy-3-methylbutenyl diphosphate
Step 1 of 1: 4-hydroxy-3-methylbut-2-enyl diphosphate reductase (EC 1.17.7.4). Genes: ispH (DYY88_05430, A0A4Q7EHZ6)
  dimethylallyl diphosphate + 2 oxidized [2Fe-2S]-[ferredoxin] + H2O = (2E)-4-hydroxy-3-methylbut-2-enyl diphosphate + 2 reduced [2Fe-2S]-[ferredoxin] + 2 H(+) [RHEA:24825]
  isopentenyl diphosphate + 2 oxidized [2Fe-2S]-[ferredoxin] + H2O = (2E)-4-hydroxy-3-methylbut-2-enyl diphosphate + 2 reduced [2Fe-2S]-[ferredoxin] + 2 H(+) [RHEA:24488]
